Organism: Magnolia biondii
Source: MapMan bin assignment (PLAZA 5.0)

Genes assigned to this bin (1):
- MBI06_g36483_MAGBIO

MapMan bin: Cytoskeleton organisation > actin and tubulin folding > CCT chaperonin folding complex > subunit delta (CCT4)
Identifier: 20.3.1.4
Parent bin: Cytoskeleton organisation > actin and tubulin folding > CCT chaperonin folding complex
